Malonyl-CoA biosynthesis in Perkinsus chesapeaki

Class: Lipid metabolism. Proteins placed by automatic annotation (unreviewed entries).

Sub-pathway: malonyl-CoA from acetyl-CoA
Step 1 of 1: biotin carboxylase (EC 6.3.4.14); acetyl-CoA carboxylase (EC 6.4.1.2). Genes: ACC2_2 (FOL47_008337, A0A7J6MUB5)
  N(6)-biotinyl-L-lysyl-[protein] + hydrogencarbonate + ATP = N(6)-carboxybiotinyl-L-lysyl-[protein] + ADP + phosphate + H(+) [RHEA:13501]
  hydrogencarbonate + acetyl-CoA + ATP = malonyl-CoA + ADP + phosphate + H(+) [RHEA:11308]
